CTP biosynthesis via de novo pathway in Algoriphagus alkaliphilus

Class: Pyrimidine metabolism. Proteins placed by automatic annotation (unreviewed entries).

Sub-pathway: UDP from UMP (UMPK route)
Step 1 of 1: UMP kinase (EC 2.7.4.22). Genes: pyrH (SAMN03080617_02892, A0A1G5YVM4)
  UMP + ATP = UDP + ADP [RHEA:24400]

Sub-pathway: CTP from UDP
Step 2 of 2: CTP synthase (glutamine hydrolyzing) (EC 6.3.4.2). Genes: pyrG (SAMN03080617_02197, A0A1G5Y3V6)
  UTP + L-glutamine + ATP + H2O = CTP + L-glutamate + ADP + phosphate + 2 H(+) [RHEA:26426]
  L-glutamine + H2O = L-glutamate + NH4(+) [RHEA:15889]
  UTP + NH4(+) + ATP = CTP + ADP + phosphate + 2 H(+) [RHEA:16597]
